Solute transport > carrier-mediated transport > DMT superfamily
Triticum turgidum, MapMan bin assignment (PLAZA 5.0)

Identifier: 24.2.1
Parent bin: Solute transport > carrier-mediated transport
Child terms with annotated genes: Solute transport > carrier-mediated transport > DMT superfamily > NST-TPT group (77); Solute transport > carrier-mediated transport > DMT superfamily > nucleobase cation transporter (UPS) (10); Solute transport > carrier-mediated transport > DMT superfamily > glutathione transporter (CLT) (6); Solute transport > carrier-mediated transport > DMT superfamily > solute transporter (NIPA) (19); Solute transport > carrier-mediated transport > DMT superfamily > solute transporter (UmamiT) (110); Solute transport > carrier-mediated transport > DMT superfamily > organic cation transporter (PUP) (37); Solute transport > carrier-mediated transport > DMT superfamily > solute transporter (TPPT) (13)

Solute transport > carrier-mediated transport > DMT superfamily > NST-TPT group (77):
TRITD1Av1G010600, TRITD1Av1G017860, TRITD1Av1G026730, TRITD1Av1G048360, TRITD1Av1G050610, TRITD1Av1G098950, TRITD1Av1G121360, TRITD1Av1G186400, TRITD1Bv1G014340, TRITD1Bv1G034850, TRITD1Bv1G057480, TRITD1Bv1G059510, TRITD1Bv1G113710, TRITD1Bv1G174810, TRITD2Av1G063270, TRITD2Av1G065210, TRITD2Av1G086750, TRITD2Av1G209890, TRITD2Av1G216020, TRITD2Av1G225290, TRITD2Bv1G077780, TRITD2Bv1G079180, TRITD2Bv1G091850, TRITD2Bv1G174170, TRITD2Bv1G180110,
TRITD3Av1G029120, TRITD3Av1G046130, TRITD3Av1G070430, TRITD3Av1G205250, TRITD3Av1G232230, TRITD3Bv1G033200, TRITD3Bv1G054240, TRITD3Bv1G074040, TRITD3Bv1G185950, TRITD3Bv1G219840, TRITD4Av1G021580, TRITD4Av1G049890, TRITD4Av1G188140, TRITD4Av1G195170, TRITD4Bv1G011300, TRITD4Bv1G018420, TRITD4Bv1G124770, TRITD4Bv1G148380, TRITD4Bv1G196680, TRITD5Av1G104860, TRITD5Av1G106950, TRITD5Av1G130220, TRITD5Av1G131930, TRITD5Av1G247220, TRITD5Bv1G085990,
TRITD5Bv1G088950, TRITD5Bv1G109070, TRITD5Bv1G110970, TRITD5Bv1G235090, TRITD6Av1G121140, TRITD6Av1G136040, TRITD6Av1G147380, TRITD6Av1G147540, TRITD6Bv1G098960, TRITD6Bv1G128310, TRITD6Bv1G131800, TRITD6Bv1G131940, TRITD7Av1G041200, TRITD7Av1G048010, TRITD7Av1G132020, TRITD7Av1G160430, TRITD7Av1G171780, TRITD7Av1G172400, TRITD7Av1G188810, TRITD7Av1G199870, TRITD7Bv1G014820, TRITD7Bv1G021730, TRITD7Bv1G095380, TRITD7Bv1G118610, TRITD7Bv1G129660,
TRITD7Bv1G146490, TRITD7Bv1G155470

Solute transport > carrier-mediated transport > DMT superfamily > nucleobase cation transporter (UPS) (10):
TRITD5Av1G014420, TRITD5Av1G063840, TRITD5Av1G063860, TRITD5Bv1G013660, TRITD5Bv1G013770, TRITD5Bv1G062490, TRITD5Bv1G062510, TRITD7Av1G252690, TRITD7Av1G252700, TRITD7Bv1G202160

Solute transport > carrier-mediated transport > DMT superfamily > glutathione transporter (CLT) (6):
TRITD5Bv1G052600, TRITD5Av1G060800, TRITD4Bv1G156170, TRITD4Av1G015020, TRITD3Av1G271170, TRITD3Bv1G266300

Solute transport > carrier-mediated transport > DMT superfamily > solute transporter (NIPA) (19):
TRITD1Av1G167170 TRITD1Av1G194510 TRITD1Bv1G153000 TRITD1Bv1G185270 TRITD2Av1G164520 TRITD2Bv1G138000 TRITD3Av1G168610 TRITD3Av1G228270 TRITD3Av1G235600 TRITD3Bv1G146750 TRITD3Bv1G225140 TRITD4Av1G169730 TRITD4Bv1G037280 TRITD6Av1G090370 TRITD6Av1G100980 TRITD6Bv1G090730 TRITD6Bv1G096610 TRITD7Av1G269860 TRITD7Bv1G222210

Solute transport > carrier-mediated transport > DMT superfamily > solute transporter (UmamiT) (110):
TRITD1Av1G106550, TRITD7Av1G152880, TRITD5Av1G246660, TRITD7Av1G256060, TRITD1Av1G038980, TRITD3Bv1G187660, TRITD1Av1G004480, TRITD4Av1G257400, TRITD2Bv1G258140, TRITD3Bv1G006540, TRITD4Bv1G196070, TRITD1Av1G007620, TRITD7Bv1G113600, TRITD2Av1G273150, TRITD4Bv1G008170, TRITD7Av1G054170, TRITD7Bv1G204500, TRITD6Bv1G002360, TRITD5Av1G233980, TRITD4Bv1G180900, TRITD6Bv1G193230, TRITD5Av1G006360, TRITD1Av1G163190, TRITD4Av1G226170, TRITD6Av1G171730,
TRITD7Bv1G194080, TRITD5Bv1G028320, TRITD7Bv1G201110, TRITD4Av1G258270, TRITD2Bv1G258150, TRITD6Bv1G002430, TRITD2Av1G284100, TRITD7Av1G003320, TRITD2Bv1G091500, TRITD1Bv1G149140, TRITD2Av1G289130, TRITD6Bv1G193130, TRITD5Bv1G233680, TRITD2Av1G086420, TRITD6Bv1G159050, TRITD6Av1G198640, TRITD6Bv1G011660, TRITD2Bv1G236400, TRITD6Av1G195020, TRITD5Bv1G131260, TRITD6Bv1G193250, TRITD1Bv1G106740, TRITD2Av1G183140, TRITD4Bv1G196040, TRITD7Bv1G002240,
TRITD7Bv1G050360, TRITD1Bv1G051610, TRITD2Av1G289150, TRITD7Bv1G002280, TRITD5Bv1G131270, TRITD4Av1G198930, TRITD2Bv1G261840, TRITD2Bv1G251780, TRITD2Av1G292120, TRITD2Bv1G150140, TRITD7Av1G031570, TRITD3Bv1G001850, TRITD5Av1G141700, TRITD5Bv1G028280, TRITD6Av1G198670, TRITD3Bv1G022940, TRITD7Bv1G222030, TRITD1Bv1G004450, TRITD2Av1G086320, TRITD7Bv1G206010, TRITD3Av1G003130, TRITD6Av1G198650, TRITD5Av1G028260, TRITD7Av1G025440, TRITD5Bv1G005210,
TRITD4Bv1G029830, TRITD6Av1G198660, TRITD4Bv1G156770, TRITD2Bv1G091600, TRITD6Bv1G193150, TRITD2Av1G284240, TRITD7Av1G004990, TRITD7Bv1G170070, TRITD3Av1G000760, TRITD3Av1G109920, TRITD3Bv1G193870, TRITD3Av1G209210, TRITD7Av1G031600, TRITD3Bv1G107410, TRITD4Av1G257390, TRITD3Av1G205490, TRITD1Av1G004410, TRITD7Av1G245790, TRITD5Av1G141710, TRITD7Av1G252020, TRITD3Av1G207480, TRITD2Bv1G105420, TRITD6Av1G031350, TRITD6Av1G000490, TRITD3Bv1G186180,
TRITD6Av1G001390, TRITD7Bv1G029520, TRITD3Bv1G001220, TRITD7Av1G221050, TRITD2Bv1G251790, TRITD7Bv1G002220, TRITD4Av1G235130, TRITD6Bv1G193210, TRITD3Av1G268350, TRITD7Bv1G002230

Solute transport > carrier-mediated transport > DMT superfamily > organic cation transporter (PUP) (37):
TRITD5Bv1G141040, TRITD5Av1G152000, TRITD5Bv1G186700, TRITD4Av1G229870, TRITD1Bv1G208440, TRITD2Av1G256770, TRITD4Bv1G175720, TRITD2Bv1G219530, TRITD1Av1G215300, TRITD5Av1G151970, TRITD2Av1G256780, TRITD1Av1G215340, TRITD4Bv1G175690, TRITD4Bv1G175630, TRITD5Av1G211070, TRITD4Av1G229880, TRITD2Av1G256970, TRITD1Av1G215310, TRITD1Bv1G208400, TRITD6Av1G167770, TRITD5Av1G211080, TRITD5Bv1G141110, TRITD5Bv1G141090, TRITD6Bv1G153180, TRITD3Bv1G157260,
TRITD5Bv1G212960, TRITD3Av1G178000, TRITD1Bv1G208430, TRITD5Av1G193780, TRITD5Bv1G141130, TRITD2Av1G257110, TRITD5Bv1G141050, TRITD2Bv1G219510, TRITD5Av1G152110, TRITD5Av1G216150, TRITD2Bv1G219490, TRITD2Bv1G219560

Solute transport > carrier-mediated transport > DMT superfamily > solute transporter (TPPT) (13):
TRITD5Bv1G163050, TRITD1Av1G172310, TRITD7Bv1G081480, TRITD7Av1G241070, TRITD2Bv1G240660, TRITD5Av1G172020, TRITD2Av1G276630, TRITD7Av1G109800, TRITD1Av1G172250, TRITD1Bv1G157670, TRITD1Bv1G157660, TRITD7Bv1G190410, TRITD1Bv1G157590
